Fatty acid synthesis in Oceanobacillus sojae SK 2
Subsystem of EMBL GEMs Oceanobacillus sojae SK 2, a genome-scale metabolic model of Oceanobacillus sojae SK 2. It holds 3 reactions and 6 genes.
The model file names no subsystems; reactions are grouped by the subsystem or pathway that their identifiers have in BiGG, VMH, KEGG or MetaCyc, so a group may be only a fragment of its pathway.

- Acetyl-CoA + 23 H+ + 8 Malonyl-CoA + 16 NADPH -> 8 CO2 + 9 CoA + 7 H2O + 16 NADP+ + Octadecanoate (n-C18:0) in the cytosol. B-ketoacyl synthetase (octadecanoate) (EC 2.3.1.41), encoded by WP_077600844.1 and WP_077600924.1 and WP_077601133.1 and WP_077601134.1 and WP_077603563.1 and WP_077604199.1.
- Acetyl-CoA + 22 H+ + 8 Malonyl-CoA + 15 NADPH -> 8 CO2 + 9 CoA + 7 H2O + 15 NADP+ + Octadecenoate (n-C18:1) in the cytosol. B-ketoacyl synthetase (n-C18:1), encoded by WP_077600844.1 and WP_077600924.1 and WP_077601133.1 and WP_077601134.1 and WP_077603563.1 and WP_077604199.1.
- Acetyl-CoA + 19 H+ + 7 Malonyl-CoA + 13 NADPH -> 7 CO2 + 8 CoA + 6 H2O + Hexadecenoate (n-C16:1) + 13 NADP+ in the cytosol. B-ketoacyl synthetase (n-C16:1), encoded by WP_077600844.1 and WP_077600924.1 and WP_077601133.1 and WP_077601134.1 and WP_077603563.1 and WP_077604199.1.